A KEGG organism pathway
Organism: Micromonospora craniellae (Prokaryotes > Bacteria > Actinomycetota > Micromonospora)
The steps and any description are KEGG's general ones. This genome's genes are matched to them by orthology.

Reaction sequence 1 (genes listed for only part of it)
1) L-Glutamate => 4-Aminobutanoate. Reaction R00261. No gene is listed for this step.
2) 4-Aminobutanoate <=> Succinate semialdehyde. 4-Aminobutanoate + 2-Oxoglutarate <=> Succinate semialdehyde + L-Glutamate (R01648, EC 2.6.1.19). Catalysed by 4-aminobutyrate aminotransferase: ID554_25230; 4-aminobutyrate aminotransferase / (S)-3-amino-2-methylpropionate transaminase / 5-aminovalerate transaminase: gabT (ID554_07970), ID554_00315.
3) Succinate semialdehyde => Succinate. Succinate semialdehyde + NAD+ + H2O <=> Succinate + NADH + H+ (R00713, EC 1.2.1.16). Catalysed by succinate-semialdehyde dehydrogenase / glutarate-semialdehyde dehydrogenase: ID554_02860, ID554_20845, ID554_30090. Alternatively: Succinate semialdehyde + NADP+ + H2O <=> Succinate + NADPH + H+ (R00714, EC 1.2.1.16, 1.2.1.79). Catalysed by succinate-semialdehyde dehydrogenase / glutarate-semialdehyde dehydrogenase: ID554_02860, ID554_20845, ID554_30090.

Further reactions
* L-Glutamate <=> Ammonia + 2-Oxoglutarate. L-Glutamate + NAD+ + H2O <=> 2-Oxoglutarate + Ammonia + NADH + H+ (R00243, EC 1.4.1.2). Catalysed by glutamate dehydrogenase: ID554_20925.
* L-Glutamate <=> Ammonia + 2-Oxoglutarate. L-Glutamate + NADP+ + H2O <=> 2-Oxoglutarate + Ammonia + NADPH + H+ (R00248, EC 1.4.1.13, 1.4.1.4). Catalysed by glutamate dehydrogenase (NADP+): gdhA (ID554_01325); glutamate synthase (NADPH) large chain: gltB (ID554_24250); glutamate synthase (NADPH) small chain: ID554_24255.
* L-Glutamine + 2-Oxoglutarate => L-Glutamate. 2 L-Glutamate + NADP+ <=> L-Glutamine + 2-Oxoglutarate + NADPH + H+ (R00114, EC 1.4.1.13). Catalysed by glutamate synthase (NADPH) large chain: gltB; glutamate synthase (NADPH) small chain: ID554_24255.
* L-Glutamate => L-Glutamine. ATP + L-Glutamate + Ammonia <=> ADP + Orthophosphate + L-Glutamine (R00253, EC 6.3.1.2). Catalysed by glutamine synthetase: glnA (ID554_23245), glnA (ID554_23305).
* L-Glutamine => Ammonia + L-Glutamate. L-Glutamine + H2O <=> L-Glutamate + Ammonia (R00256, EC 3.5.1.2, 6.3.5.5). Catalysed by carbamoyl-phosphate synthase large subunit: carB (ID554_02090); carbamoyl-phosphate synthase small subunit: carA (ID554_02095); phosphoribosylformylglycinamidine synthase subunit PurQ / glutaminase: purQ (ID554_14725).
* L-Glutamine => Carbamoyl phosphate. 2 ATP + L-Glutamine + HCO3- + H2O <=> 2 ADP + Orthophosphate + L-Glutamate + Carbamoyl phosphate (R00575, EC 6.3.5.5). Catalysed by carbamoyl-phosphate synthase large subunit: carB; carbamoyl-phosphate synthase small subunit: carA.
* L-Glutamine => D-Glucosamine 6-phosphate. L-Glutamine + D-Fructose 6-phosphate <=> L-Glutamate + D-Glucosamine 6-phosphate (R00768, EC 2.6.1.16). Catalysed by glutamine---fructose-6-phosphate transaminase (isomerizing): glmS (ID554_19420), ID554_20260.
* L-Glutamine => 5-Phosphoribosylamine. 5-Phosphoribosylamine + Diphosphate + L-Glutamate <=> L-Glutamine + 5-Phospho-alpha-D-ribose 1-diphosphate + H2O (R01072, EC 2.4.2.14). Catalysed by amidophosphoribosyltransferase: ID554_14750.
* (S)-1-Pyrroline-5-carboxylate <=> L-Glutamate. (S)-1-Pyrroline-5-carboxylate + NAD+ + 2 H2O <=> L-Glutamate + NADH + H+ (R00707, EC 1.2.1.88). Catalysed by 1-pyrroline-5-carboxylate dehydrogenase: pruA (ID554_07825).
* (S)-1-Pyrroline-5-carboxylate <=> L-Glutamate. (S)-1-Pyrroline-5-carboxylate + NADP+ + 2 H2O <=> L-Glutamate + NADPH + H+ (R00708, EC 1.2.1.88). Catalysed by 1-pyrroline-5-carboxylate dehydrogenase: pruA.
* Pyruvate => L-Alanine. L-Alanine + NAD+ + H2O <=> Pyruvate + Ammonia + NADH + H+ (R00396, EC 1.4.1.1). Catalysed by alanine dehydrogenase: ald (ID554_01670).
* L-Aspartate => Oxaloacetate. L-Aspartate + H2O + Oxygen <=> Oxaloacetate + Ammonia + Hydrogen peroxide (R00357, EC 1.4.3.16). Catalysed by L-aspartate oxidase: ID554_17380.
* L-Aspartate <=> L-Asparagine. ATP + L-Aspartate + L-Glutamine + H2O <=> AMP + Diphosphate + L-Asparagine + L-Glutamate (R00578, EC 6.3.5.4). Catalysed by asparagine synthase (glutamine-hydrolysing): ID554_08230, ID554_15060, asnB (ID554_24955), ID554_25930, ID554_30820.
* L-Aspartate => N6-(1,2-Dicarboxyethyl)-AMP. GTP + IMP + L-Aspartate <=> GDP + Orthophosphate + N6-(1,2-Dicarboxyethyl)-AMP (R01135, EC 6.3.4.4). Catalysed by adenylosuccinate synthase: ID554_14605, ID554_14665.
* N6-(1,2-Dicarboxyethyl)-AMP => Fumarate. N6-(1,2-Dicarboxyethyl)-AMP <=> Fumarate + AMP (R01083, EC 4.3.2.2). Catalysed by adenylosuccinate lyase: ID554_14700.
* L-Aspartate => N-Carbamoyl-L-aspartate. Carbamoyl phosphate + L-Aspartate <=> Orthophosphate + N-Carbamoyl-L-aspartate (R01397, EC 2.1.3.2). Catalysed by aspartate carbamoyltransferase catalytic subunit: ID554_02105.
* L-Aspartate => N-(L-Arginino)succinate. ATP + L-Citrulline + L-Aspartate <=> AMP + Diphosphate + N-(L-Arginino)succinate (R01954, EC 6.3.4.5). Catalysed by argininosuccinate synthase: argG (ID554_01125), ID554_12100.
* N-(L-Arginino)succinate => Fumarate. N-(L-Arginino)succinate <=> Fumarate + L-Arginine (R01086, EC 4.3.2.1). Catalysed by argininosuccinate lyase: argH (ID554_01860), ID554_29785.

This pathway is Alanine, aspartate and glutamate metabolism - Micromonospora craniellae.
KEGG pathway mcra00250
Class: Metabolism > Amino acid metabolism
